Methylglyoxal Metabolism in Treponema saccharophilum DSM 2985
Subsystem of EMBL GEMs Treponema saccharophilum DSM 2985, a genome-scale metabolic model of Treponema saccharophilum DSM 2985. It holds 4 reactions and 4 genes.
The model file names no subsystems; reactions are grouped by the subsystem or pathway that their identifiers have in BiGG, VMH, KEGG or MetaCyc, so a group may be only a fragment of its pathway.

1. Hydroxyacylglutathione hydrolase, EC 3.1.2.6
   H2O + (R)-S-Lactoylglutathione => Reduced glutathione + H+ + D-Lactate  (cytosol)
   Genes: WP_002703137.1

2. Lacaldehyde reductase (R-propane-1,2-diol forming), EC 1.1.1.77
   H+ + D-Lactaldehyde + NADH <=> (R)-Propane-1,2-diol + NAD+  (cytosol)
   Genes: WP_002703450.1

3. Methylglyoxal synthase, EC 4.2.3.3
   Dihydroxyacetone phosphate => Methylglyoxal + Phosphate  (cytosol)
   Genes: none (spontaneous)

4. Aldose reductase (methylglyoxal), EC 1.1.1.-
   H+ + Methylglyoxal + NADPH => Acetol + NADP+  (cytosol)
   Genes: WP_002704895.1 or WP_002706704.1

Genes: WP_002704895.1, WP_002706704.1, WP_002703137.1, WP_002703450.1